Biosynthesis of various antibiotics - Prauserella marina
KEGG pathway pmad00998
Organism: Prauserella marina (Prokaryotes > Bacteria > Actinomycetota > Prauserella)
Projected from a reference pathway through KEGG orthologs, so not all of it need apply to this organism.
Class: Metabolism > Biosynthesis of other secondary metabolites

## Reactions
Anthraniloyl-CoA => 2-Methylquinolin-4-ol. Anthraniloyl-CoA + 2 Malonyl-CoA <=> 2-Methylquinolin-4-ol + 3 CO2 + 3 CoA (R12049, EC 2.3.1.-). Catalysed by acyl carrier protein: BAY61_07315.
O-Phospho-L-serine => N-[(2S)-2-Amino-2-carboxyethyl]-L-glutamate. O-Phospho-L-serine + L-Glutamate <=> N-[(2S)-2-Amino-2-carboxyethyl]-L-glutamate + Orthophosphate (R11705, EC 2.5.1.140). Catalysed by N-(2-amino-2-carboxyethyl)-L-glutamate synthase: BAY61_28570.
N-[(2S)-2-Amino-2-carboxyethyl]-L-glutamate => L-2,3-Diaminopropanoate. N-[(2S)-2-Amino-2-carboxyethyl]-L-glutamate + NAD+ + H2O <=> 2-Oxoglutarate + L-2,3-Diaminopropanoate + NADH + H+ (R11655, EC 1.5.1.51). Catalysed by N-[(2S)-2-amino-2-carboxyethyl]-L-glutamate dehydrogenase: BAY61_28575.
